EMBL GEMs Geodermatophilus telluris DSM 45421: Glycerophospholipid metabolism
Organism: Geodermatophilus telluris DSM 45421
70 reactions and 19 genes.
The model file names no subsystems; reactions are grouped by the subsystem or pathway that their identifiers have in BiGG, VMH, KEGG or MetaCyc, so a group may be only a fragment of its pathway.

- 2-Acyl-sn-glycero-3-phosphoethanolamine (n-C14:0) + ATP + Tetradecanoate (n-C14:0) → AMP + Phosphatidylethanolamine (ditetradecanoyl, n-C14:0) + Diphosphate in the cytosol. 2-acyl-glycerophospho-ethanolamine acyltransferase (n-C14:0), encoded by WP_091368819.1.
- 2-Acyl-sn-glycero-3-phosphoethanolamine (n-C14:1) + ATP + Tetradecenoate (n-C14:1) → AMP + Phosphatidylethanolamine (ditetradec-7-enoyl, n-C14:1) + Diphosphate in the cytosol. 2-acyl-glycerophospho-ethanolamine acyltransferase (n-C14:1), encoded by WP_091368819.1.
- 2-Acyl-sn-glycero-3-phosphoglycerol (n-C14:0) + ATP + Tetradecanoate (n-C14:0) → AMP + Phosphatidylglycerol (ditetradecanoyl, n-C14:0) + Diphosphate in the cytosol. 2-acyl-glycerophospho-glycerol acyltransferase (n-C14:0), encoded by WP_091368819.1.
- 2-Acyl-sn-glycero-3-phosphoglycerol (n-C14:1) + ATP + Tetradecenoate (n-C14:1) → AMP + Phosphatidylglycerol (ditetradec-7-enoyl, n-C14:1) + Diphosphate in the cytosol. 2-acyl-glycerophospho-glycerol acyltransferase (n-C14:1), encoded by WP_091368819.1.
- 2-Acyl-sn-glycero-3-phosphoglycerol (n-C18:1) + ATP + Octadecenoate (n-C18:1) → AMP + Phosphatidylglycerol (dioctadec-11-enoyl, n-C18:1) + Diphosphate in the cytosol. 2-acyl-glycerophospho-glycerol acyltransferase (n-C18:1), encoded by WP_091368819.1.
- Acetol + H+ + NADH → (R)-Propane-1,2-diol + NAD+ in the cytosol. Aldose reductase (acetol), no gene assigned.
- 1,2-Diacyl-sn-glycerol (dihexadecanoyl, n-C16:0) + ATP → ADP + H+ + 1,2-dihexadecanoyl-sn-glycerol 3-phosphate in the cytosol. Diacylglycerol kinase (n-C16:0) (EC 2.7.1.107), encoded by WP_091364867.1.
- CTP + H+ + 1,2-dihexadecanoyl-sn-glycerol 3-phosphate → CDP-1,2-dihexadecanoylglycerol + Diphosphate in the cytosol. CDP-diacylglycerol synthetase (n-C16:0) (EC 2.7.7.41), encoded by WP_091362353.1 or WP_091363728.1.
- CDP-1,2-dihexadecanoylglycerol + Glycerol 3-phosphate → CMP + H+ + Phosphatidylglycerophosphate (dihexadecanoyl, n-C16:0) in the cytosol. Phosphatidylglycerol synthase (n-C16:0) (EC 2.7.8.5), encoded by WP_091366348.1 or WP_091367926.1.
- CDP-1,2-dihexadecanoylglycerol + L-Serine → CMP + H+ + Phosphatidylserine (dihexadecanoyl, n-C16:0) in the cytosol. Phosphatidylserine syntase (n-C16:0) (EC 2.7.8.8), encoded by WP_091362507.1 or WP_091363746.1.
- H+ + Phosphatidylserine (dihexadecanoyl, n-C16:0) → CO2 + Phosphatidylethanolamine (dihexadecanoyl, n-C16:0) in the cytosol. Phosphatidylserine decarboxylase (n-C16:0) (EC 4.1.1.65), encoded by WP_091362506.1.
- 1,2-Diacyl-sn-glycerol (dioctadecanoyl, n-C18:0) + ATP → ADP + H+ + 1,2-dioctadecanoyl-sn-glycerol 3-phosphate in the cytosol. Diacylglycerol kinase (n-C18:0), no gene assigned.
- CTP + H+ + 1,2-dioctadecanoyl-sn-glycerol 3-phosphate → CDP-1,2-dioctadecanoylglycerol + Diphosphate in the cytosol. CDP-diacylglycerol synthetase (n-C18:0) (EC 2.7.7.41), encoded by WP_091363728.1.
- CDP-1,2-dioctadecanoylglycerol + L-Serine → CMP + H+ + Phosphatidylserine (dioctadecanoyl, n-C18:0) in the cytosol. Phosphatidylserine syntase (n-C18:0) (EC 2.7.8.8), encoded by WP_091362507.1 or WP_091363746.1.
- H+ + Phosphatidylserine (dioctadecanoyl, n-C18:0) → CO2 + Phosphatidylethanolamine (dioctadecanoyl, n-C18:0) in the cytosol. Phosphatidylserine decarboxylase (n-C18:0) (EC 4.1.1.65), encoded by WP_091362506.1.
- 2-Acyl-sn-glycero-3-phosphoethanolamine (n-C12:0) + H2O → Dodecanoate (n-C12:0) + Sn-Glycero-3-phosphoethanolamine + H+ in the cytosol. Lysophospholipase L2 (2-acylglycerophosphoethanolamine, n-C12:0), no gene assigned.
- 2-Acyl-sn-glycero-3-phosphoethanolamine (n-C12:0) + ATP + Dodecanoate (n-C12:0) → AMP + Phosphatidylethanolamine (didodecanoyl, n-C12:0) + Diphosphate in the cytosol. 2-acyl-glycerophospho-ethanolamine acyltransferase (n-C12:0), encoded by WP_091368819.1.
- 2-Acyl-sn-glycero-3-phosphoglycerol (n-C12:0) + ATP + Dodecanoate (n-C12:0) → AMP + Phosphatidylglycerol (didodecanoyl, n-C12:0) + Diphosphate in the cytosol. 2-acyl-glycerophospho-glycerol acyltransferase (n-C12:0), encoded by WP_091368819.1.
- Sn-Glycero-3-phosphoethanolamine + H2O → Ethanolamine + Glycerol 3-phosphate + H+ in the cytosol. Glycerophosphodiester phosphodiesterase (Glycerophosphoethanolamine) (EC 3.1.4.46), encoded by WP_091363318.1 or WP_091367934.1 or WP_091369513.1.
- Dodecanoyl-ACP (n-C12:0ACP) + Glycerol 3-phosphate → 1-dodecanoyl-sn-glycerol 3-phosphate + Acyl carrier protein in the cytosol. Glycerol-3-phosphate acyltransferase (C12:0) (EC 2.3.1.15), no gene assigned.
- 1-dodecanoyl-sn-glycerol 3-phosphate + Dodecanoyl-ACP (n-C12:0ACP) → Acyl carrier protein + 1,2-didodecanoyl-sn-glycerol 3-phosphate in the cytosol. 1-tetradecanoyl-sn-glycerol 3-phosphate O-acyltransferase (n-C12:0) (EC 2.3.1.51), no gene assigned.
- CTP + H+ + 1,2-didodecanoyl-sn-glycerol 3-phosphate → CDP-1,2-didodecanoylglycerol + Diphosphate in the cytosol. CDP-diacylglycerol synthetase (n-C12:0) (EC 2.7.7.41), encoded by WP_091363728.1.
- CDP-1,2-didodecanoylglycerol + L-Serine → CMP + H+ + Phosphatidylserine (didodecanoyl, n-C12:0) in the cytosol. Phosphatidylserine syntase (n-C12:0) (EC 2.7.8.8), encoded by WP_091362507.1.
- H+ + Phosphatidylserine (didodecanoyl, n-C12:0) → CO2 + Phosphatidylethanolamine (didodecanoyl, n-C12:0) in the cytosol. Phosphatidylserine decarboxylase (n-C12:0) (EC 4.1.1.65), encoded by WP_091362506.1.
- Glycerol 3-phosphate + Palmitoyl-ACP (n-C16:0ACP) → 1-hexadecanoyl-sn-glycerol 3-phosphate + Acyl carrier protein in the cytosol. Glycerol-3-phosphate acyltransferase (C16:0) (EC 2.3.1.15), encoded by WP_091366553.1.
- 1-hexadecanoyl-sn-glycerol 3-phosphate + Palmitoyl-ACP (n-C16:0ACP) → Acyl carrier protein + 1,2-dihexadecanoyl-sn-glycerol 3-phosphate in the cytosol. 1-hexadecanoyl-sn-glycerol 3-phosphate O-acyltransferase (n-C16:0) (EC 2.3.1.51), encoded by WP_091366554.1 or WP_091367251.1.
- Glycerol 3-phosphate + Cis-hexadec-9-enoyl-[acyl-carrier protein] (n-C16:1) → 1-hexadec-9-enoyl-sn-glycerol 3-phosphate + Acyl carrier protein in the cytosol. Glycerol-3-phosphate acyltransferase (C16:1) (EC 2.3.1.15), no gene assigned.
- 1-hexadec-9-enoyl-sn-glycerol 3-phosphate + Cis-hexadec-9-enoyl-[acyl-carrier protein] (n-C16:1) → Acyl carrier protein + 1,2-dihexadec-9-enoyl-sn-glycerol 3-phosphate in the cytosol. 1-hexadec-7-enoyl-sn-glycerol 3-phosphate O-acyltransferase (n-C16:1) (EC 2.3.1.51), no gene assigned.
- CTP + H+ + 1,2-dihexadec-9-enoyl-sn-glycerol 3-phosphate → CDP-1,2-dihexadec-9-enoylglycerol + Diphosphate in the cytosol. CDP-diacylglycerol synthetase (n-C16:1) (EC 2.7.7.41), encoded by WP_091363728.1.
- CDP-1,2-dihexadec-9-enoylglycerol + L-Serine → CMP + H+ + Phosphatidylserine (dihexadec-9-enoyl, n-C16:1) in the cytosol. Phosphatidylserine syntase (n-C16:1) (EC 2.7.8.8), encoded by WP_091362507.1.
- H+ + Phosphatidylserine (dihexadec-9-enoyl, n-C16:1) → CO2 + Phosphatidylethanolamine (dihexadec-9enoyl, n-C16:1) in the cytosol. Phosphatidylserine decarboxylase (n-C16:1) (EC 4.1.1.65), encoded by WP_091362506.1.
- Glycerol 3-phosphate + Octadecanoyl-ACP (n-C18:0ACP) → 1-octadecanoyl-sn-glycerol 3-phosphate + Acyl carrier protein in the cytosol. Glycerol-3-phosphate acyltransferase (C18:0) (EC 2.3.1.15), no gene assigned.
- 1-octadecanoyl-sn-glycerol 3-phosphate + Octadecanoyl-ACP (n-C18:0ACP) → Acyl carrier protein + 1,2-dioctadecanoyl-sn-glycerol 3-phosphate in the cytosol. 1-octadecanoyl-sn-glycerol 3-phosphate O-acyltransferase (n-C18:0) (EC 2.3.1.51), no gene assigned.
- Glycerol 3-phosphate + Cis-octadec-11-enoyl-[acyl-carrier protein] (n-C18:1) → 1-octadec-11-enoyl-sn-glycerol 3-phosphate + Acyl carrier protein in the cytosol. Glycerol-3-phosphate acyltransferase (C18:1) (EC 2.3.1.15), no gene assigned.
- 1-octadec-11-enoyl-sn-glycerol 3-phosphate + Cis-octadec-11-enoyl-[acyl-carrier protein] (n-C18:1) → Acyl carrier protein + 1,2-dioctadec-11-enoyl-sn-glycerol 3-phosphate in the cytosol. 1-octadec-7-enoyl-sn-glycerol 3-phosphate O-acyltransferase (n-C18:1) (EC 2.3.1.51), no gene assigned.
- CTP + H+ + 1,2-dioctadec-11-enoyl-sn-glycerol 3-phosphate → CDP-1,2-dioctadec-11-enoylglycerol + Diphosphate in the cytosol. CDP-diacylglycerol synthetase (n-C18:1) (EC 2.7.7.41), encoded by WP_091363728.1.
- CDP-1,2-dioctadec-11-enoylglycerol + H2O → CMP + 2 H+ + 1,2-dioctadec-11-enoyl-sn-glycerol 3-phosphate in the cytosol. CDP-Diacylglycerol pyrophostatase (n-C18:1) (EC 3.6.1.26), no gene assigned.
- CDP-1,2-dioctadec-11-enoylglycerol + L-Serine → CMP + H+ + Phosphatidylserine (dioctadec-11-enoyl, n-C18:1) in the cytosol. Phosphatidylserine syntase (n-C18:1) (EC 2.7.8.8), encoded by WP_091362507.1.
- H+ + Phosphatidylserine (dioctadec-11-enoyl, n-C18:1) → CO2 + Phosphatidylethanolamine (dioctadec-11-enoyl, n-C18:1) in the cytosol. Phosphatidylserine decarboxylase (n-C18:1) (EC 4.1.1.65), encoded by WP_091362506.1.
- Glycerol 3-phosphate + NAD+ ⇌ Dihydroxyacetone phosphate + H+ + NADH in the cytosol. Glycerol-3-phosphate dehydrogenase (NAD) (EC 1.1.1.94), encoded by WP_091362394.1 or WP_091367962.1 or WP_091369439.1.
- 2-Acyl-sn-glycero-3-phosphoethanolamine (n-C16:0) + H2O → Sn-Glycero-3-phosphoethanolamine + H+ + Hexadecanoate (n-C16:0) in the cytosol. Lysophospholipase L2 (2-acylglycerophosphoethanolamine, n-C16:0) (EC 3.1.1.5), encoded by WP_091369082.1.
- 2-Acyl-sn-glycero-3-phosphoethanolamine (n-C16:0) + ATP + Hexadecanoate (n-C16:0) → AMP + Phosphatidylethanolamine (dihexadecanoyl, n-C16:0) + Diphosphate in the cytosol. 2-acyl-glycerophospho-ethanolamine acyltransferase (n-C16:0) (EC 2.3.1.40), encoded by WP_091368819.1.
- 2-Acyl-sn-glycero-3-phosphoglycerol (n-C16:0) + ATP + Hexadecanoate (n-C16:0) → AMP + Phosphatidylglycerol (dihexadecanoyl, n-C16:0) + Diphosphate in the cytosol. 2-acyl-glycerophospho-glycerol acyltransferase (n-C16:0), encoded by WP_091368819.1.
- 2-Acyl-sn-glycero-3-phosphoethanolamine (n-C16:1) + H2O → Sn-Glycero-3-phosphoethanolamine + H+ + Hexadecenoate (n-C16:1) in the cytosol. Lysophospholipase L2 (2-acylglycerophosphoethanolamine, n-C16:1), no gene assigned.
- 2-Acyl-sn-glycero-3-phosphoethanolamine (n-C16:1) + ATP + Hexadecenoate (n-C16:1) → AMP + Phosphatidylethanolamine (dihexadec-9enoyl, n-C16:1) + Diphosphate in the cytosol. 2-acyl-glycerophospho-ethanolamine acyltransferase (n-C16:1), encoded by WP_091368819.1.
- 2-Acyl-sn-glycero-3-phosphoglycerol (n-C16:1) + ATP + Hexadecenoate (n-C16:1) → AMP + Phosphatidylglycerol (dihexadec-9-enoyl, n-C16:1) + Diphosphate in the cytosol. 2-acyl-glycerophospho-glycerol acyltransferase (n-C16:1), encoded by WP_091368819.1.
- 2-Acyl-sn-glycero-3-phosphoethanolamine (n-C18:0) + H2O → Sn-Glycero-3-phosphoethanolamine + H+ + Octadecanoate (n-C18:0) in the cytosol. Lysophospholipase L2 (2-acylglycerophosphoethanolamine, n-C18:0) (EC 3.1.1.5), encoded by WP_091369082.1.
- 2-Acyl-sn-glycero-3-phosphoethanolamine (n-C18:0) + ATP + Octadecanoate (n-C18:0) → AMP + Phosphatidylethanolamine (dioctadecanoyl, n-C18:0) + Diphosphate in the cytosol. 2-acyl-glycerophospho-ethanolamine acyltransferase (n-C18:0) (EC 2.3.1.40), encoded by WP_091368819.1.
- 2-Acyl-sn-glycero-3-phosphoglycerol (n-C18:0) + ATP + Octadecanoate (n-C18:0) → AMP + Phosphatidylglycerol (dioctadecanoyl, n-C18:0) + Diphosphate in the cytosol. 2-acyl-glycerophospho-glycerol acyltransferase (n-C18:0), encoded by WP_091368819.1.
- H2O + 1,2-dihexadecanoyl-sn-glycerol 3-phosphate → 1,2-Diacyl-sn-glycerol (dihexadecanoyl, n-C16:0) + Phosphate in the periplasm. Phosphatidate phosphatase (periplasmic, n-C16:0) (EC 3.1.3.4), no gene assigned.
- H2O + 1,2-dioctadecanoyl-sn-glycerol 3-phosphate → 1,2-Diacyl-sn-glycerol (dioctadecanoyl, n-C18:0) + Phosphate in the periplasm. Phosphatidate phosphatase (periplasmic, n-C18:0), no gene assigned.
- H2O + Phosphatidylglycerophosphate (dihexadecanoyl, n-C16:0) → Phosphatidylglycerol (dihexadecanoyl, n-C16:0) + Phosphate in the periplasm. Phosphatidylglycerol phosphate phosphatase (periplasm, n-C16:0) (EC 3.1.3.27), no gene assigned.
- H2O + Phosphatidylglycerol (dihexadecanoyl, n-C16:0) → 2-Acyl-sn-glycero-3-phosphoglycerol (n-C16:0) + H+ + Hexadecanoate (n-C16:0) in the periplasm. Phospholipase A1 (phosphatidylglycerol, n-C16:0) (periplasm), no gene assigned.
- H2O + Phosphatidylglycerol (dihexadecanoyl, n-C16:0) → 1-Acyl-sn-glycero-3-phosphoglycerol (n-C16:0) + H+ + Hexadecanoate (n-C16:0) in the periplasm. Phospholipase A2 (phosphatidylglycerol, n-C16:0) (periplasm), no gene assigned.
- 1-Acyl-sn-glycero-3-phosphoglycerol (n-C16:0) + H2O → Glycerophosphoglycerol + H+ + Hexadecanoate (n-C16:0) in the periplasm. Lysophospholipase L1 (2-acylglycerophosphoglycerol, n-C16:0) (periplasm), no gene assigned.
- H2O + Phosphatidylethanolamine (didodecanoyl, n-C12:0) → 2-Acyl-sn-glycero-3-phosphoethanolamine (n-C12:0) + Dodecanoate (n-C12:0) + H+ in the periplasm. Phospholipase A1 (phosphatidylethanolamine, n-C12:0) (periplasm), no gene assigned.
- H2O + Phosphatidylethanolamine (ditetradecanoyl, n-C14:0) → 2-Acyl-sn-glycero-3-phosphoethanolamine (n-C14:0) + H+ + Tetradecanoate (n-C14:0) in the periplasm. Phospholipase A1 (phosphatidylethanolamine, n-C14:0) (periplasm), no gene assigned.
- H2O + Phosphatidylethanolamine (ditetradec-7-enoyl, n-C14:1) → 2-Acyl-sn-glycero-3-phosphoethanolamine (n-C14:1) + H+ + Tetradecenoate (n-C14:1) in the periplasm. Phospholipase A1 (phosphatidylethanolamine, n-C14:1) (periplasm), no gene assigned.
- H2O + Phosphatidylethanolamine (dihexadecanoyl, n-C16:0) → 2-Acyl-sn-glycero-3-phosphoethanolamine (n-C16:0) + H+ + Hexadecanoate (n-C16:0) in the periplasm. Phospholipase A1 (phosphatidylethanolamine, n-C16:0) (periplasm) (EC 3.1.1.32), no gene assigned.
- H2O + Phosphatidylethanolamine (dihexadec-9enoyl, n-C16:1) → 2-Acyl-sn-glycero-3-phosphoethanolamine (n-C16:1) + H+ + Hexadecenoate (n-C16:1) in the periplasm. Phospholipase A1 (phosphatidylethanolamine, n-C16:1) (periplasm), no gene assigned.
- H2O + Phosphatidylethanolamine (dioctadecanoyl, n-C18:0) → 2-Acyl-sn-glycero-3-phosphoethanolamine (n-C18:0) + H+ + Octadecanoate (n-C18:0) in the periplasm. Phospholipase A1 (phosphatidylethanolamine, n-C18:0) (periplasm) (EC 3.1.1.32), no gene assigned.
- H2O + Phosphatidylglycerol (didodecanoyl, n-C12:0) → 2-Acyl-sn-glycero-3-phosphoglycerol (n-C12:0) + Dodecanoate (n-C12:0) + H+ in the periplasm. Phospholipase A1 (phosphatidylglycerol, n-C12:0) (periplasm), no gene assigned.
- H2O + Phosphatidylglycerol (ditetradecanoyl, n-C14:0) → 2-Acyl-sn-glycero-3-phosphoglycerol (n-C14:0) + H+ + Tetradecanoate (n-C14:0) in the periplasm. Phospholipase A1 (phosphatidylglycerol, n-C14:0) (periplasm), no gene assigned.
- H2O + Phosphatidylglycerol (ditetradec-7-enoyl, n-C14:1) → 2-Acyl-sn-glycero-3-phosphoglycerol (n-C14:1) + H+ + Tetradecenoate (n-C14:1) in the periplasm. Phospholipase A1 (phosphatidylglycerol, n-C14:1) (periplasm), no gene assigned.
- H2O + Phosphatidylglycerol (dihexadec-9-enoyl, n-C16:1) → 2-Acyl-sn-glycero-3-phosphoglycerol (n-C16:1) + H+ + Hexadecenoate (n-C16:1) in the periplasm. Phospholipase A1 (phosphatidylglycerol, n-C16:1) (periplasm), no gene assigned.
- H2O + Phosphatidylglycerol (dioctadecanoyl, n-C18:0) → 2-Acyl-sn-glycero-3-phosphoglycerol (n-C18:0) + H+ + Octadecanoate (n-C18:0) in the periplasm. Phospholipase A1 (phosphatidylglycerol, n-C18:0) (periplasm), no gene assigned.
- H2O + Phosphatidylglycerol (dioctadec-11-enoyl, n-C18:1) → 2-Acyl-sn-glycero-3-phosphoglycerol (n-C18:1) + H+ + Octadecenoate (n-C18:1) in the periplasm. Phospholipase A1 (phosphatidylglycerol, n-C18:1) (periplasm), no gene assigned.
- H2O + Phosphatidylethanolamine (dioctadec-11-enoyl, n-C18:1) → 1-Acyl-sn-glycero-3-phosphoethanolamine (n-C18:1) + H+ + Octadecenoate (n-C18:1) in the periplasm. Phospholipase A2 (phosphatidylethanolamine, n-C18:1) (periplasm), no gene assigned.
- 1-Acyl-sn-glycero-3-phosphoethanolamine (n-C18:1) + H2O → Sn-Glycero-3-phosphoethanolamine + H+ + Octadecenoate (n-C18:1) in the periplasm. Lysophospholipase L1 (2-acylglycerophosphoethanolamine, n-C18:1) (periplasm), no gene assigned.
- 5 H+ + 3 NADH + Sulfite → 3 H2O + Hydrogen sulfide + 3 NAD+ in the cytosol. Sulfite reductase, no gene assigned.

Genes: WP_091368819.1, WP_091366554.1, WP_091367251.1, WP_091364867.1, WP_091363728.1, WP_091362353.1, WP_091366553.1, WP_091362394.1, WP_091367962.1, WP_091369439.1, WP_091363318.1, WP_091367934.1, WP_091369513.1, WP_091369082.1, WP_091366348.1, WP_091367926.1, WP_091362506.1, WP_091362507.1, WP_091363746.1